One subsystem of phaeogem Laminaria digitata MALE, a genome-scale metabolic model of Laminaria digitata: 8 reactions and 35 genes.

- 2 D-alanine + ATP -> H+ + D-alanyl-D-alanine + phosphate + ADP in the cytosol. D-AlanineD-Alanine ligase (ADP-forming), encoded by (L_digitata_M_contig78734_1_1 and L_digitata_M_contig134769_1_1 and L_digitata_M_contig98197_1_1) or (L_digitata_M_contig88889_1_1).
- UDP-N-acetyl-α-D-muramoyl-L-alanyl-γ-D-glutamyl-meso-2,6-diaminopimelate + D-alanyl-D-alanine + ATP -> H+ + UDP-N-acetyl-α-D-muramoyl-L-alanyl-γ-D-glutamyl-meso-2,6-diaminopimeloyl-D-alanyl-D-alanine + phosphate + ADP in the cytosol. UDP-N-acetylmuramoyl-L-alanyl-D-glutamyl-meso-2,6-diaminopimelate ligase, encoded by (L_digitata_M_contig57415_2_1 and L_digitata_M_contig116193_1_1) or (L_digitata_M_contig148852_1_1) or (L_digitata_M_contig146394_1_1) or (L_digitata_M_contig126320_1_1).
- L-glutamate <-> D-glutamate in the cytosol. L-Glutamate racemase, encoded by (L_digitata_M_contig104839_2_1) or (L_digitata_M_contig52817_2_1).
- UDP-N-acetyl-α-D-muramoyl-L-alanine + ATP + D-glutamate -> UDP-N-acetyl-α-D-muramoyl-L-alanyl-D-glutamate + phosphate + ADP + H+ in the cytosol. UDP-N-acetylmuramoyl-L-alanine:D-glutamate ligase(ADP-forming), encoded by (L_digitata_M_contig78368_1_1) or (L_digitata_M_contig105620_1_1) or (L_digitata_M_contig78922_1_1) or (L_digitata_M_contig150545_1_1) or (L_digitata_M_contig139794_1_1).
- UDP-N-acetyl-α-D-muramoyl-L-alanyl-D-glutamate + meso-diaminopimelate + ATP -> H+ + UDP-N-acetyl-α-D-muramoyl-L-alanyl-γ-D-glutamyl-meso-2,6-diaminopimelate + phosphate + ADP in the cytosol. UDP-N-acetylmuramoyl-L-alanyl-D-glutamate:meso-2,6-, encoded by (L_digitata_M_contig154913_1_1) or (L_digitata_M_contig57415_2_1) or (L_digitata_M_contig145941_1_1) or (L_digitata_M_contig64054_2_1) or (L_digitata_M_contig154230_1_1) or (L_digitata_M_contig54032_1_1) or (L_digitata_M_contig89073_1_1).
- UDP-N-acetyl-α-D-glucosamine + phosphoenolpyruvate -> UDP-N-acetyl-α-D-glucosamine-enolpyruvate + phosphate in the cytosol. Phosphoenolpyruvate:UDP-N-acetyl-D-glucosamine, encoded by (L_digitata_M_contig3101_1_1 and L_digitata_M_contig3101_2_1) or (L_digitata_M_contig153734_1_1) or (L_digitata_M_contig74121_1_1) or (L_digitata_M_contig133590_1_1 and L_digitata_M_contig147933_1_1).
- NADPH + H+ + UDP-N-acetyl-α-D-glucosamine-enolpyruvate -> UDP-N-acetyl-α-D-muramate + NADP+ in the cytosol. UDP-N-acetylmuramate:NADP+ oxidoreductase, encoded by (L_digitata_M_contig78734_1_1 and L_digitata_M_contig134769_1_1 and L_digitata_M_contig98197_1_1) or (L_digitata_M_contig95314_1_1 and L_digitata_M_contig108211_1_1).
- L-alanine + UDP-N-acetyl-α-D-muramate + ATP -> H+ + UDP-N-acetyl-α-D-muramoyl-L-alanine + phosphate + ADP in the cytosol. UDP-N-acetylmuramate:L-alanine ligase (ADP-forming), encoded by (L_digitata_M_contig78734_1_1 and L_digitata_M_contig134769_1_1 and L_digitata_M_contig98197_1_1) or (L_digitata_M_contig140157_1_1 and L_digitata_M_contig84789_1_1 and L_digitata_M_contig149700_1_1 and L_digitata_M_contig131532_1_1 and L_digitata_M_contig69883_1_1) or (L_digitata_M_contig140157_1_1 and L_digitata_M_contig131532_1_1 and L_digitata_M_contig84789_1_1 and L_digitata_M_contig149700_1_1).

Genes: L_digitata_M_contig78734_1_1, L_digitata_M_contig134769_1_1, L_digitata_M_contig98197_1_1, L_digitata_M_contig88889_1_1, L_digitata_M_contig104839_2_1, L_digitata_M_contig52817_2_1, L_digitata_M_contig140157_1_1, L_digitata_M_contig84789_1_1, L_digitata_M_contig149700_1_1, L_digitata_M_contig131532_1_1, L_digitata_M_contig69883_1_1, L_digitata_M_contig78368_1_1, L_digitata_M_contig105620_1_1, L_digitata_M_contig78922_1_1, L_digitata_M_contig150545_1_1, L_digitata_M_contig139794_1_1, L_digitata_M_contig57415_2_1, L_digitata_M_contig116193_1_1, L_digitata_M_contig148852_1_1, L_digitata_M_contig146394_1_1, L_digitata_M_contig126320_1_1, L_digitata_M_contig154913_1_1, L_digitata_M_contig145941_1_1, L_digitata_M_contig64054_2_1, L_digitata_M_contig154230_1_1, L_digitata_M_contig54032_1_1, L_digitata_M_contig89073_1_1, L_digitata_M_contig3101_1_1, L_digitata_M_contig3101_2_1, L_digitata_M_contig153734_1_1, L_digitata_M_contig74121_1_1, L_digitata_M_contig133590_1_1, L_digitata_M_contig147933_1_1, L_digitata_M_contig95314_1_1, L_digitata_M_contig108211_1_1

Subsystem: UDP-N-acetylmuramoyl-pentapeptide biosynthesis I (meso-diaminopimelate containing)